Pathway: Benzoate degradation - Legionella sp. PC997
KEGG pathway legi00362
Organism: Legionella sp. PC997 (Prokaryotes > Bacteria > other Gammaproteobacteria > Legionella)
The steps and any description are KEGG's general ones. This genome's genes are matched to them by orthology.
Only part of this genome's gene assignments is listed here.
Class: Metabolism > Xenobiotics biodegradation and metabolism

Reactions:
  3-Oxoadipyl-CoA => Succinyl-CoA + Acetyl-CoA. Succinyl-CoA + Acetyl-CoA <=> CoA + 3-Oxoadipyl-CoA (R00829, EC 2.3.1.16). Catalysed by acetyl-CoA acyltransferase: HBNCFIEN_01425.
  3-Oxopimeloyl-CoA => Glutaryl-CoA. 3-Oxopimeloyl-CoA + CoA <=> Glutaryl-CoA + Acetyl-CoA (R05586, EC 2.3.1.16). Catalysed by acetyl-CoA acyltransferase: HBNCFIEN_01425.
  Glutaryl-CoA => Crotonoyl-CoA. Glutaryl-CoA + Electron-transferring flavoprotein <=> Crotonoyl-CoA + Reduced electron-transferring flavoprotein + CO2 (R02488, EC 1.3.8.6). Catalysed by glutaryl-CoA dehydrogenase: HBNCFIEN_00734.
  Acetoacetyl-CoA => Acetyl-CoA. 2 Acetyl-CoA <=> CoA + Acetoacetyl-CoA (R00238, EC 2.3.1.16). Catalysed by acetyl-CoA acyltransferase: HBNCFIEN_01425.
